Tetrahydrofolate interconversion in Ameiurus melas

Class: One-carbon metabolism. Proteins placed by automatic annotation (unreviewed entries).

Member: glycine hydroxymethyltransferase (EC 2.1.2.1). Genes: AMELA_G00250240 (A0A7J5ZU83), AMELA_G00250250 (A0A7J5ZWK0), AMELA_G00188650 (A0A7J6AAM4)
  (6R)-5,10-methylene-5,6,7,8-tetrahydrofolate + glycine + H2O = (6S)-5,6,7,8-tetrahydrofolate + L-serine [RHEA:15481]
Member: methylenetetrahydrofolate reductase (NADPH) (EC 1.5.1.53); methylenetetrahydrofolate reductase [NAD(P)H] (EC 1.5.1.20). Genes: AMELA_G00287190 (A0A7J5ZIU9)
  (6S)-5-methyl-5,6,7,8-tetrahydrofolate + NADP(+) = (6R)-5,10-methylene-5,6,7,8-tetrahydrofolate + NADPH + H(+) [RHEA:19817]
Member: methenyltetrahydrofolate cyclohydrolase (EC 3.5.4.9); formate--tetrahydrofolate ligase (EC 6.3.4.3). Genes: AMELA_G00122640 (A0A7J6AMV3)
  (6R)-5,10-methenyltetrahydrofolate + H2O = (6R)-10-formyltetrahydrofolate + H(+) [RHEA:23700]
  (6S)-5,6,7,8-tetrahydrofolate + formate + ATP = (6R)-10-formyltetrahydrofolate + ADP + phosphate [RHEA:20221]
Other members. Genes: AMELA_G00281390 (A0A7J5ZML0)
